A KEGG organism pathway
Organism: Sarcophilus harrisii (Tasmanian devil) (Eukaryotes > Animals > Mammals > other Metatheria)
Derived from the reference map by orthology, which does not show that the pathway is active here.

Interactions and regulation (reference wiring, genes placed by orthology):
  LAMA2/LAMA1 binds DAG1.
  DAG1 binds DAG1.
  SSPN binds the complex of SGCD + SGCG/SGCZ + SGCB + SGCA/SGCE.
  The complex of SGCD + SGCG/SGCZ + SGCB + SGCA/SGCE binds DAG1.
  DMD binds DAG1.
  CAV3 binds NOS1.
  NOS1 binds the complex of SNTA1/SNTB2/SNTB1 + DTNA + DMD.
  Calcium cation activates RYR2.
  CDH2 binds CDH2.
  CTNNB1 activates TCF7 group (TCF7, TCF7L1, TCF7L2, LEF1).
  JUP activates TCF7 group.
  DSC2 has lost its interaction with DSC2.
  DSG2 has lost its interaction with DSG2.
  DSC2 has lost its interaction with DSG2.
  GJA1 binds GJA1.
  DSG2 has lost its interaction with DSC2.

Genes:
  ITGA1 (100929969): integrin alpha-1 [K06480]
  ITGA2 (105749727): integrin alpha-2 [K06481]
  ITGA2B (100932021): integrin alpha-IIb [K06476]
  ITGA3 (100928379): integrin alpha-3 isoform X1 [K06482]
  ITGA4 (100923854): integrin alpha-4 isoform X1 [K06483]
  ITGA5 (100923187): integrin alpha-5 [K06484]
  ITGA6 (100929219): integrin alpha-6 isoform X1 [K06485]
  ITGA7 (100927189): integrin alpha-7 isoform X2 [K06583]
  ITGA8 (100913539): integrin alpha-8 [K06584]
  ITGA9 (100924632): integrin alpha-9 [K06585]
  ITGA10 (100925712): integrin alpha-10 isoform X1 [K06586]
  ITGA11 (100929099): integrin alpha-11 [K06587]
  ITGAV (100929053): integrin alpha-V [K06487]
  ITGB1 (100913968): integrin beta-1 isoform X1 [K05719]
  ITGB3 (100920734): integrin beta-3 [K06493]
  ITGB4 (100919163): integrin beta-4 isoform X2 [K06525]
  ITGB6 (100913762): integrin beta-6 [K06589]
  ITGB7 (100920489): integrin beta-7 [K06590]
  ITGB8 (100931776): integrin beta-8 isoform X1 [K06591]
  SSPN (100917783): sarcospan [K22194]
  SGCA (100924405): alpha-sarcoglycan [K12565]
  SGCB (100926513): beta-sarcoglycan isoform X1 [K12566]
  SGCG (111719827): gamma-sarcoglycan [K12564]
  SGCD (100927817): delta-sarcoglycan [K12563]
  SGCE (100916573): epsilon-sarcoglycan isoform X1 [K27061]
  SGCZ (100925810): zeta-sarcoglycan isoform X1 [K27062]
  LAMA2 (100924495): laminin subunit alpha-2 isoform X4 [K05637]
  LAMA1 (100925578): laminin subunit alpha-1 [K05637]
  DAG1 (100922973): dystroglycan [K06265]
  CAV3 (100922621): caveolin-3 [K12959]
  NOS1 (100921140): nitric oxide synthase, brain isoform X1 [K13240; EC 1.14.13.39]
  SNTA1 (100934132): alpha-1-syntrophin [K24063]
  SNTB2 (100920779): beta-2-syntrophin [K24064]
  SNTB1 (100934581): beta-1-syntrophin [K24064]
  DTNA (100916961): dystrobrevin alpha isoform X2 [K26998]
  DMD (100921237): dystrophin isoform X1 [K10366]
  DES (100932098): desmin [K07610]
  100916712: LOW QUALITY PROTEIN: actin, cytoplasmic 2 [K05692]
  ACTB (100919051): actin, cytoplasmic 1 [K05692]
  100923807: actin, cytoplasmic type 5 [K05692]
  ACTG1 (100928302): actin, cytoplasmic 2 [K05692]
  EMD (100932227): emerin isoform X1 [K12569]
  LMNA (100923083): lamin [K12641]
  CTNNB1 (100930636): catenin beta-1 isoform X1 [K02105]
  TCF7 (100930141): transcription factor 7 isoform X1 [K02620]
  TCF7L1 (100922609): transcription factor 7-like 1 [K04490]
  TCF7L2 (100922675): transcription factor 7-like 2 isoform X11 [K04491]
  LEF1 (100934638): lymphoid enhancer-binding factor 1 isoform X1 [K04492]
  100926503: voltage-dependent L-type calcium channel subunit alpha-1C isoform X1 [K04850]
  CACNA1D (100919750): voltage-dependent L-type calcium channel subunit alpha-1D isoform X1 [K04851]
  CACNA1F (100927554): voltage-dependent L-type calcium channel subunit alpha-1F [K04853]
  CACNA1S (100917433): voltage-dependent L-type calcium channel subunit alpha-1S [K04857]
  CACNB1 (100929328): voltage-dependent L-type calcium channel subunit beta-1 isoform X1 [K04862]
  CACNB2 (100928393): voltage-dependent L-type calcium channel subunit beta-2 isoform X1 [K04863]
  CACNB3 (100925515): voltage-dependent L-type calcium channel subunit beta-3 isoform X1 [K04864]
  CACNB4 (100924116): voltage-dependent L-type calcium channel subunit beta-4 isoform X1 [K04865]
  CACNA2D1 (100915174): voltage-dependent calcium channel subunit alpha-2/delta-1 isoform X4 [K04858]
  CACNA2D2 (100918097): voltage-dependent calcium channel subunit alpha-2/delta-2 isoform X1 [K04859]
  CACNA2D3 (100918190): voltage-dependent calcium channel subunit alpha-2/delta-3 isoform X1 [K04860]
  100925979: voltage-dependent calcium channel subunit alpha-2/delta-4 [K04861]
  CACNG1 (100934787): voltage-dependent calcium channel gamma-1 subunit [K04866]
  CACNG2 (100931070): voltage-dependent calcium channel gamma-2 subunit [K04867]
  CACNG3 (100923494): voltage-dependent calcium channel gamma-3 subunit [K04868]
  CACNG4 (100934523): voltage-dependent calcium channel gamma-4 subunit [K04869]
  CACNG6 (100913776): voltage-dependent calcium channel gamma-6 subunit [K04871]
  CACNG7 (116422929): voltage-dependent calcium channel gamma-7 subunit [K04872]
  CACNG8 (100913513): voltage-dependent calcium channel gamma-8 subunit [K04873]
  RYR2 (100916914): ryanodine receptor 2 isoform X1 [K04962]
  ATP2A1 (100918964): sarcoplasmic/endoplasmic reticulum calcium ATPase 1 isoform X1 [K05853; EC 7.2.2.10]
  ATP2A2 (100922099): sarcoplasmic/endoplasmic reticulum calcium ATPase 2 isoform X1 [K05853; EC 7.2.2.10]
  ATP2A3 (105750215): sarcoplasmic/endoplasmic reticulum calcium ATPase 3 [K05853; EC 7.2.2.10]
  SLC8A2 (100914566): sodium/calcium exchanger 2 [K05849]
  SLC8A3 (100916944): sodium/calcium exchanger 3 isoform X1 [K05849]
  SLC8A1 (100930572): sodium/calcium exchanger 1 isoform X1 [K05849]
  CDH2 (100930057): cadherin-2 [K06736]
  JUP (100923958): junction plakoglobin [K10056]
  CTNNA3 (100921282): catenin alpha-3 isoform X1 [K05691]
  CTNNA2 (100925228): catenin alpha-2 isoform X1 [K05691]
  100930828: catenin alpha-1 [K05691]
  ACTN2 (100917178): alpha-actinin-2 isoform X1 [K21073]
  ACTN3 (100927636): alpha-actinin-3 [K21073]
  DSC2 (100923222): desmocollin-2 isoform X1 [K07601]
  PKP2 (100914490): plakophilin-2 [K12642]
  DSP (105749752): desmoplakin isoform X1 [K10381]
  DSG2 (100922180): desmoglein-2 [K07597]
  GJA1 (100915352): gap junction alpha-1 protein [K07372]

Name of this pathway: Arrhythmogenic right ventricular cardiomyopathy - Sarcophilus harrisii (Tasmanian devil)
KEGG pathway shr05412
Class: Human Diseases > Cardiovascular disease
